# Potri.005G182200 targets

Organism: Populus trichocarpa
Source: PlantRegMap
Method: promoter motif matches that lie in conserved elements or pass the FunTFBS conservation filter

Targets with a functional binding site (FunTFBS) (47):
Potri.011G134800, Potri.001G254000, Potri.003G092300, Potri.018G109300, Potri.010G190300, Potri.012G066900, Potri.006G120000, Potri.006G197300, Potri.009G092900, Potri.005G210200, Potri.018G014000, Potri.005G081400, Potri.016G121900, Potri.007G100400, Potri.018G051400, Potri.016G051300, Potri.002G096900, Potri.011G085500, Potri.002G241300, Potri.001G330400, Potri.003G041200, Potri.010G062400, Potri.003G180600, Potri.002G093600, Potri.010G219800,
Potri.001G242600, Potri.006G160600, Potri.002G155000, Potri.014G062900, Potri.006G096300, Potri.004G175500, Potri.007G099700, Potri.008G160400, Potri.002G006200, Potri.005G214800, Potri.001G233200, Potri.014G040800, Potri.001G291800, Potri.008G042900, Potri.T071000, Potri.004G005900, Potri.016G025400, Potri.007G031900, Potri.012G016800, Potri.006G140600, Potri.012G023700, Potri.001G278500

Targets with a motif in a conserved element (166):
Potri.001G051000, Potri.001G058600, Potri.001G069900, Potri.001G080300, Potri.001G081400, Potri.001G083900, Potri.001G092800, Potri.001G111600, Potri.001G112400, Potri.001G114200, Potri.001G114300, Potri.001G140900, Potri.001G157700, Potri.001G173400, Potri.001G174900, Potri.001G197900, Potri.001G207500, Potri.001G209900, Potri.001G256700, Potri.001G284300, Potri.001G315300, Potri.001G325600, Potri.001G343600, Potri.001G371100, Potri.001G434200,
Potri.002G044200, Potri.002G073500, Potri.002G099000, Potri.002G123200, Potri.002G125300, Potri.002G184000, Potri.002G205100, Potri.002G251300, Potri.003G000400, Potri.003G073600, Potri.003G089800, Potri.003G100300, Potri.003G119700, Potri.003G131400, Potri.003G149200, Potri.003G169400, Potri.003G195300, Potri.003G221100, Potri.004G061000, Potri.004G085000, Potri.004G212400, Potri.004G212900, Potri.004G215400, Potri.005G014400, Potri.005G022600,
Potri.005G054200, Potri.005G072400, Potri.005G081900, Potri.005G103600, Potri.005G134300, Potri.005G140600, Potri.005G143300, Potri.005G147900, Potri.005G155000, Potri.005G195900, Potri.005G238000, Potri.005G244300, Potri.006G030400, Potri.006G042400, Potri.006G049900, Potri.006G052600, Potri.006G061100, Potri.006G068900, Potri.006G075400, Potri.006G100900, Potri.006G106300, Potri.006G109400, Potri.006G143200, Potri.006G178600, Potri.006G200700,
Potri.006G222600, Potri.006G225400, Potri.006G248100, Potri.006G258800, Potri.006G263700, Potri.006G271300, Potri.006G278600, Potri.007G038200, Potri.007G063300, Potri.007G082200, Potri.007G091600, Potri.007G110900, Potri.007G112800, Potri.007G120600, Potri.007G127100, Potri.008G006100, Potri.008G151200, Potri.008G209900, Potri.009G031000, Potri.009G040800, Potri.009G050700, Potri.009G051400, Potri.009G055700, Potri.009G071600, Potri.009G087500,
Potri.009G108500, Potri.009G120800, Potri.010G102900, Potri.010G140900, Potri.010G158000, Potri.010G173500, Potri.010G190000, Potri.010G238900, Potri.011G010500, Potri.011G049400, Potri.011G058700, Potri.011G074400, Potri.011G074500, Potri.011G074700, Potri.011G085200, Potri.011G113500, Potri.011G152100, Potri.011G166500, Potri.012G001900, Potri.012G018200, Potri.012G034600, Potri.012G035200, Potri.012G080800, Potri.012G131300, Potri.012G132300,
Potri.013G002400, Potri.013G003500, Potri.013G029400, Potri.013G068300, Potri.013G076200, Potri.013G101100, Potri.013G105800, Potri.013G131400, Potri.013G131700, Potri.013G131800, Potri.013G137300, Potri.013G139000, Potri.013G139100, Potri.013G140900, Potri.013G141700, Potri.013G145300, Potri.014G015300, Potri.014G108500, Potri.014G118900, Potri.014G138300, Potri.014G157300, Potri.014G157400, Potri.014G181800, Potri.015G028600, Potri.015G032300,
Potri.015G052500, Potri.015G082400, Potri.016G004600, Potri.016G033900, Potri.016G042700, Potri.017G116800, Potri.017G137100, Potri.018G020900, Potri.018G035800, Potri.018G093000, Potri.018G139400, Potri.018G151000, Potri.019G028100, Potri.019G044100, Potri.019G057700, Potri.019G072300
